Pathway: Ascorbate and aldarate metabolism - Qingshengfaniella alkalisoli
KEGG pathway lit00053
Organism: Qingshengfaniella alkalisoli (Prokaryotes > Bacteria > Alphaproteobacteria > Qingshengfaniella)
Projected from a reference pathway through KEGG orthologs, so not all of it need apply to this organism.
Only part of this genome's gene assignments is listed here.
Class: Metabolism > Carbohydrate metabolism

UDP-GlcA/GalA biosynthesis, UDP-Glc => UDP-GlcA => UDP-GalA (module M00999, complete in this genome)
Step 1: UDP-glucose => UDP-glucuronate. UDP-glucose + H2O + 2 NAD+ <=> UDP-glucuronate + 2 NADH + 2 H+ (R00286, EC 1.1.1.22). Catalysed by UDPglucose 6-dehydrogenase: FPZ52_00955.
Step 2: UDP-glucuronate <=> UDP-D-galacturonate (R01385, EC 5.1.3.6). Catalysed by UDP-glucuronate 4-epimerase: FPZ52_18015.

Further reactions
L-Ribulose 5-phosphate <=> D-Xylulose 5-phosphate (R05850, EC 5.1.3.4). Catalysed by L-ribulose-5-phosphate 4-epimerase: araD (FPZ52_12310).
D-Glucuronolactone <=> D-Glucarate. D-Glucuronolactone + NAD+ + 2 H2O <=> D-Glucarate + NADH + H+ (R02957, EC 1.2.1.3). Catalysed by aldehyde dehydrogenase (NAD+): FPZ52_17630, FPZ52_17950, FPZ52_18625.
5-Dehydro-4-deoxy-D-glucarate <=> 2,5-Dioxopentanoate. 5-Dehydro-4-deoxy-D-glucarate <=> 2,5-Dioxopentanoate + H2O + CO2 (R02279, EC 4.2.1.41). Catalysed by 5-dehydro-4-deoxyglucarate dehydratase: kdgD (FPZ52_17610).
2,5-Dioxopentanoate <=> 2-Oxoglutarate. 2,5-Dioxopentanoate + NADP+ + H2O <=> 2-Oxoglutarate + NADPH + H+ (R00264, EC 1.2.1.26, 1.2.1.3). Catalysed by aldehyde dehydrogenase (NAD+): FPZ52_17630, FPZ52_17950, FPZ52_18625; 2,5-dioxopentanoate dehydrogenase: FPZ52_17650.
L-Lyxonate => 2-Dehydro-3-deoxy-L-arabinonate. L-Lyxonate <=> 2-Dehydro-3-deoxy-L-arabinonate + H2O (R12761, EC 4.2.1.176). Catalysed by L-lyxonate dehydratase: FPZ52_15855.
2-Dehydro-3-deoxy-L-arabinonate <=> 2,5-Dioxopentanoate. 2-Dehydro-3-deoxy-L-arabinonate <=> 2,5-Dioxopentanoate + H2O (R02278, EC 4.2.1.43). Catalysed by 2-keto-3-deoxy-L-arabinonate dehydratase: FPZ52_15850.
L-Arabinonate <=> 2-Dehydro-3-deoxy-L-arabinonate. L-Arabinonate <=> 2-Dehydro-3-deoxy-L-arabinonate + H2O (R02522, EC 4.2.1.25). Catalysed by L-arabonate dehydrase: FPZ52_01910.
3-Dehydro-L-gulonate => 3-Dehydro-L-gulonate 6-phosphate. 3-Dehydro-L-gulonate + ATP <=> 3-Dehydro-L-gulonate 6-phosphate + ADP (R07127, EC 2.7.1.53). Catalysed by L-xylulokinase: FPZ52_12455.

Modules complete in this genome
UDP-GlcA/GalA biosynthesis, UDP-Glc => UDP-GlcA => UDP-GalA (M00999)
